CTP biosynthesis via de novo pathway in Pararobbsia silviterrae

Class: Pyrimidine metabolism. Proteins placed by automatic annotation (unreviewed entries).

Sub-pathway: UDP from UMP (UMPK route)
Step 1 of 1: UMP kinase (EC 2.7.4.22). Genes: pyrH (D7S86_13450, A0A494XY32)
  UMP + ATP = UDP + ADP [RHEA:24400]

Sub-pathway: CTP from UDP
Step 2 of 2: CTP synthase (glutamine hydrolyzing) (EC 6.3.4.2). Genes: pyrG (D7S86_24415, A0A494XAG6)
  UTP + L-glutamine + ATP + H2O = CTP + L-glutamate + ADP + phosphate + 2 H(+) [RHEA:26426]
  UTP + NH4(+) + ATP = CTP + ADP + phosphate + 2 H(+) [RHEA:16597]
  L-glutamine + H2O = L-glutamate + NH4(+) [RHEA:15889]
